A KEGG organism pathway
Organism: Cloacibacillus porcorum (Prokaryotes > Bacteria > Synergistota > Cloacibacillus)
Derived from the reference map by orthology, which does not show that the pathway is active here.

Reaction sequence 1 (genes listed for only part of it)
1) L-Glutamate => 4-Aminobutanoate. L-Glutamate <=> 4-Aminobutanoate + CO2 (R00261, EC 4.1.1.15). Catalysed by glutamate decarboxylase: BED41_13890.
2) 4-Aminobutanoate <=> Succinate semialdehyde. 4-Aminobutanoate + 2-Oxoglutarate <=> Succinate semialdehyde + L-Glutamate (R01648, EC 2.6.1.19). Catalysed by 4-aminobutyrate aminotransferase: BED41_14930.
3) Succinate semialdehyde => Succinate. Reaction R00713 or R00714. No gene is listed for this step.

Further reactions
Acetyl-CoA <=> Acetoacetyl-CoA. 2 Acetyl-CoA <=> CoA + Acetoacetyl-CoA (R00238, EC 2.3.1.9). Catalysed by acetyl-CoA C-acetyltransferase: BED41_01560, BED41_10190.
(S)-3-Hydroxy-3-methylglutaryl-CoA => Acetoacetate + Acetyl-CoA. (S)-3-Hydroxy-3-methylglutaryl-CoA <=> Acetyl-CoA + Acetoacetate (R01360, EC 4.1.3.4). Catalysed by hydroxymethylglutaryl-CoA lyase: BED41_01685.
Acetoacetyl-CoA <=> Acetoacetate. Acetoacetyl-CoA + Acetate <=> Acetoacetate + Acetyl-CoA (R01359, EC 2.8.3.8). Catalysed by acetate CoA/acetoacetate CoA-transferase alpha subunit: BED41_01550, BED41_12320; acetate CoA/acetoacetate CoA-transferase beta subunit: BED41_01555, BED41_12325; acetate CoA-transferase: BED41_01815.
Pyruvate => Acetyl-CoA. Acetyl-CoA + Formate <=> CoA + Pyruvate (R00212, EC 2.3.1.54). Catalysed by formate C-acetyltransferase: BED41_05625.
Pyruvate => (S)-2-Acetolactate. (S)-2-Acetolactate + CO2 <=> 2 Pyruvate (R00226, EC 2.2.1.6). Catalysed by acetolactate synthase I/II/III large subunit: BED41_00950, BED41_01055, BED41_01570, BED41_01795; acetolactate synthase I/III small subunit: BED41_01045.
Pyruvate => Acetyl-CoA. 2 Reduced ferredoxin + Acetyl-CoA + CO2 + 2 H+ <=> 2 Oxidized ferredoxin + Pyruvate + CoA (R01196, EC 1.2.7.1, 1.2.7.11). Catalysed by pyruvate ferredoxin oxidoreductase alpha subunit: porA (BED41_12005); pyruvate ferredoxin oxidoreductase beta subunit: BED41_12010; pyruvate ferredoxin oxidoreductase delta subunit: BED41_12000; 2-oxoglutarate/2-oxoacid ferredoxin oxidoreductase subunit alpha: BED41_08360; 2-oxoglutarate/2-oxoacid ferredoxin oxidoreductase subunit beta: BED41_08355; pyruvate-ferredoxin/flavodoxin oxidoreductase: BED41_00350, BED41_01520, BED41_03210.
Butanal => Butanoyl-CoA. Butanal + CoA + NAD+ <=> Butanoyl-CoA + NADH + H+ (R01172, EC 1.2.1.10). Catalysed by acetaldehyde dehydrogenase (acetylating): BED41_04145; acetaldehyde dehydrogenase / alcohol dehydrogenase: BED41_11335.
Butanoyl-CoA <=> Butanoylphosphate. Butanoyl-CoA + Orthophosphate <=> CoA + Butanoylphosphate (R01174, EC 2.3.1.19). Catalysed by phosphate butyryltransferase: BED41_01750.
Butanoyl-CoA <=> Butanoic acid. Butanoyl-CoA + Acetate <=> Butanoic acid + Acetyl-CoA (R01179, EC 2.8.3.8). Catalysed by acetate CoA/acetoacetate CoA-transferase alpha subunit: BED41_01550, BED41_12320; acetate CoA/acetoacetate CoA-transferase beta subunit: BED41_01555, BED41_12325; acetate CoA-transferase: BED41_01815.
Butanoic acid <=> Butanoylphosphate. ATP + Butanoic acid <=> ADP + Butanoylphosphate (R01688, EC 2.7.2.7). Catalysed by butyrate kinase: BED41_10245, BED41_13500.
4-Hydroxybutanoic acid <=> Succinate semialdehyde. 4-Hydroxybutanoic acid + NAD+ <=> Succinate semialdehyde + NADH + H+ (R01644, EC 1.1.1.61). Catalysed by 4-hydroxybutyrate dehydrogenase: BED41_04035.
Glutaconyl-1-CoA => Crotonoyl-CoA. Glutaconyl-1-CoA <=> Crotonoyl-CoA + CO2 (R03028, EC 1.3.8.6, 7.2.4.5). Catalysed by carboxybiotin decarboxylase: BED41_04310, BED41_12265, BED41_13460; glutaconyl-CoA/methylmalonyl-CoA decarboxylase subunit gamma: BED41_04305; glutaconyl-CoA/methylmalonyl-CoA decarboxylase subunit delta: BED41_04300.

This pathway is Butanoate metabolism - Cloacibacillus porcorum.
KEGG pathway cpor00650
Class: Metabolism > Carbohydrate metabolism
